A KEGG organism pathway
Organism: Dokdonia donghaensis (Prokaryotes > Bacteria > Bacteroidota > Dokdonia)
Genes are placed on KEGG's reference pathway by orthology. The organism may not use every step.

Reaction sequence 1 (genes listed for only part of it):
Step 1: L-Aspartate => Iminoaspartate. Reaction R00481 or R07410 or R07407. No gene is listed for this step.
Step 2: Iminoaspartate => Quinolinate. Reaction R04292. No gene is listed for this step.
Step 3: Quinolinate => Nicotinate D-ribonucleotide. Nicotinate D-ribonucleotide + Diphosphate + CO2 <=> Quinolinate + 5-Phospho-alpha-D-ribose 1-diphosphate (R03348, EC 2.4.2.19). Catalysed by nicotinate-nucleotide pyrophosphorylase (carboxylating): nadC (I597_2034).
Step 4: Nicotinate D-ribonucleotide <=> Deamino-NAD+. ATP + Nicotinate D-ribonucleotide <=> Diphosphate + Deamino-NAD+ (R03005, EC 2.7.7.18). Catalysed by nicotinate-nucleotide adenylyltransferase: nadD (I597_0698).
Step 5: Deamino-NAD+ => NAD+. ATP + Deamino-NAD+ + Ammonia <=> AMP + Diphosphate + NAD+ (R00189, EC 6.3.1.5). Catalysed by NAD+ synthase: nadE (I597_1311).

Further reactions:
Succinate semialdehyde => Succinate. Succinate semialdehyde + NAD+ + H2O <=> Succinate + NADH + H+ (R00713, EC 1.2.1.16). Catalysed by succinate-semialdehyde dehydrogenase / glutarate-semialdehyde dehydrogenase: gabD1 (I597_1904), sad (I597_2154).
Succinate semialdehyde => Succinate. Succinate semialdehyde + NADP+ + H2O <=> Succinate + NADPH + H+ (R00714, EC 1.2.1.16, 1.2.1.79). Catalysed by succinate-semialdehyde dehydrogenase / glutarate-semialdehyde dehydrogenase: gabD1, sad.
Nicotinate D-ribonucleotide => Nicotinate D-ribonucleoside. Nicotinate D-ribonucleotide + H2O <=> Nicotinate D-ribonucleoside + Orthophosphate (R03346, EC 3.1.3.5). Catalysed by 5'-nucleotidase: yfkN_2 (I597_2753); 5'/3'-nucleotidase: surE (I597_0086).
Nicotinate D-ribonucleoside <=> Nicotinate. Nicotinate D-ribonucleoside + Orthophosphate <=> Nicotinate + alpha-D-Ribose 1-phosphate + H+ (R02295, EC 2.4.2.1). Catalysed by purine-nucleoside phosphorylase: punA (I597_0116).
Nicotinamide D-ribonucleotide <=> NAD+. ATP + Nicotinamide D-ribonucleotide <=> Diphosphate + NAD+ (R00137, EC 2.7.7.18). Catalysed by nicotinate-nucleotide adenylyltransferase: nadD.
NAD+ => NADP+. ATP + NAD+ <=> ADP + NADP+ (R00104, EC 2.7.1.23). Catalysed by NAD+ kinase: ppnK (I597_0303).
NAD+ => Nicotinamide. NAD+ + Histone N6-acetyl-L-lysine + H2O <=> Nicotinamide + Histone-L-lysine + O-Acetyl-ADP-ribose + H+ (R10633, EC 2.3.1.286). Catalysed by NAD-dependent protein deacetylase/lipoamidase: cobB (I597_2027).
NAD+ => Nicotinamide. NAD+ + Protein N6-acetyl-L-lysine + H2O <=> Nicotinamide + Protein lysine + O-Acetyl-ADP-ribose + H+ (R10634, EC 2.3.1.286). Catalysed by NAD-dependent protein deacetylase/lipoamidase: cobB.
Nicotinamide D-ribonucleotide => Nicotinamide-beta-riboside. Nicotinamide D-ribonucleotide + H2O <=> Nicotinamide-beta-riboside + Orthophosphate (R02323, EC 3.1.3.5). Catalysed by 5'-nucleotidase: yfkN_2; 5'/3'-nucleotidase: surE.
Nicotinamide-beta-riboside <=> Nicotinamide. Nicotinamide-beta-riboside + Orthophosphate <=> Nicotinamide + alpha-D-Ribose 1-phosphate (R02294, EC 2.4.2.1). Catalysed by purine-nucleoside phosphorylase: punA.

Name of this pathway: Nicotinate and nicotinamide metabolism - Dokdonia donghaensis
KEGG pathway ddo00760
Class: Metabolism > Metabolism of cofactors and vitamins
